Organism: Eragrostis curvula
Source: MapMan bin assignment (PLAZA 5.0)

Genes assigned to this bin (2):
- EJB05_32560
- EJB05_51747

MapMan bin: Lipid metabolism > lipid degradation > sphingolipid degradation > ceramidase activities > alkaline ceramidase (TOD1)
Identifier: 5.7.5.2.3
Parent bin: Lipid metabolism > lipid degradation > sphingolipid degradation > ceramidase activities
